A KEGG organism pathway
Organism: Naumovozyma dairenensis (Eukaryotes > Fungi > Ascomycetes > Saccharomycetes)
Derived from the reference map by orthology, which does not show that the pathway is active here.

Reaction sequence 1 (genes listed for only part of it)
1. Palmitoyl-CoA => trans-Hexadec-2-enoyl-CoA. Palmitoyl-CoA + FAD <=> trans-Hexadec-2-enoyl-CoA + FADH2 (R01279, EC 1.3.3.6). Catalysed by acyl-CoA oxidase: NDAI0I02880 (NDAI_0I02880).
2. trans-Hexadec-2-enoyl-CoA <=> (S)-3-Hydroxyhexadecanoyl-CoA. Reaction R04738. No gene is listed for this step.
3. (S)-3-Hydroxyhexadecanoyl-CoA <=> 3-Oxopalmitoyl-CoA. Reaction R04737. No gene is listed for this step.
4. 3-Oxopalmitoyl-CoA <=> Tetradecanoyl-CoA + Acetyl-CoA. Tetradecanoyl-CoA + Acetyl-CoA <=> CoA + 3-Oxopalmitoyl-CoA (R03991, EC 2.3.1.16). Catalysed by acetyl-CoA acyltransferase 1: NDAI0C02520 (NDAI_0C02520).
5. Tetradecanoyl-CoA => trans-Tetradec-2-enoyl-CoA. Tetradecanoyl-CoA + FAD <=> trans-Tetradec-2-enoyl-CoA + FADH2 (R03990, EC 1.3.3.6). Catalysed by acyl-CoA oxidase: NDAI0I02880.
6. trans-Tetradec-2-enoyl-CoA <=> (S)-3-Hydroxytetradecanoyl-CoA. Reaction R04740. No gene is listed for this step.
7. (S)-3-Hydroxytetradecanoyl-CoA <=> 3-Oxotetradecanoyl-CoA. Reaction R04739. No gene is listed for this step.
8. 3-Oxotetradecanoyl-CoA <=> Lauroyl-CoA + Acetyl-CoA. Lauroyl-CoA + Acetyl-CoA <=> CoA + 3-Oxotetradecanoyl-CoA (R03858, EC 2.3.1.16). Catalysed by acetyl-CoA acyltransferase 1: NDAI0C02520.
9. Lauroyl-CoA => 2-trans-Dodecenoyl-CoA. Lauroyl-CoA + FAD <=> 2-trans-Dodecenoyl-CoA + FADH2 (R03857, EC 1.3.3.6). Catalysed by acyl-CoA oxidase: NDAI0I02880.
10. 2-trans-Dodecenoyl-CoA <=> (S)-3-Hydroxydodecanoyl-CoA. Reaction R04170. No gene is listed for this step.
11. (S)-3-Hydroxydodecanoyl-CoA <=> 3-Oxododecanoyl-CoA. Reaction R04741. No gene is listed for this step.
12. 3-Oxododecanoyl-CoA <=> Decanoyl-CoA + Acetyl-CoA. Decanoyl-CoA + Acetyl-CoA <=> CoA + 3-Oxododecanoyl-CoA (R04742, EC 2.3.1.16). Catalysed by acetyl-CoA acyltransferase 1: NDAI0C02520.
13. Decanoyl-CoA => trans-Dec-2-enoyl-CoA. Decanoyl-CoA + FAD <=> trans-Dec-2-enoyl-CoA + FADH2 (R04754, EC 1.3.3.6). Catalysed by acyl-CoA oxidase: NDAI0I02880.
14. trans-Dec-2-enoyl-CoA <=> (S)-Hydroxydecanoyl-CoA. Reaction R04744. No gene is listed for this step.
15. (S)-Hydroxydecanoyl-CoA <=> 3-Oxodecanoyl-CoA. Reaction R04743. No gene is listed for this step.
16. 3-Oxodecanoyl-CoA <=> Octanoyl-CoA + Acetyl-CoA. Octanoyl-CoA + Acetyl-CoA <=> CoA + 3-Oxodecanoyl-CoA (R03778, EC 2.3.1.16). Catalysed by acetyl-CoA acyltransferase 1: NDAI0C02520.
17. Octanoyl-CoA => trans-Oct-2-enoyl-CoA. Octanoyl-CoA + FAD <=> trans-Oct-2-enoyl-CoA + FADH2 (R03777, EC 1.3.3.6). Catalysed by acyl-CoA oxidase: NDAI0I02880.
18. trans-Oct-2-enoyl-CoA <=> (S)-3-Hydroxyoctanoyl-CoA. Reaction R04746. No gene is listed for this step.
19. (S)-3-Hydroxyoctanoyl-CoA <=> 3-Oxooctanoyl-CoA. Reaction R04745. No gene is listed for this step.
20. 3-Oxooctanoyl-CoA <=> Hexanoyl-CoA + Acetyl-CoA. Hexanoyl-CoA + Acetyl-CoA <=> CoA + 3-Oxooctanoyl-CoA (R04747, EC 2.3.1.16). Catalysed by acetyl-CoA acyltransferase 1: NDAI0C02520.
21. Hexanoyl-CoA => trans-Hex-2-enoyl-CoA. Hexanoyl-CoA + FAD <=> trans-Hex-2-enoyl-CoA + FADH2 (R04751, EC 1.3.3.6). Catalysed by acyl-CoA oxidase: NDAI0I02880.
22. trans-Hex-2-enoyl-CoA <=> (S)-Hydroxyhexanoyl-CoA. Reaction R04749. No gene is listed for this step.
23. (S)-Hydroxyhexanoyl-CoA <=> 3-Oxohexanoyl-CoA. Reaction R04748. No gene is listed for this step.
24. 3-Oxohexanoyl-CoA <=> Butanoyl-CoA + Acetyl-CoA. Acetyl-CoA + Butanoyl-CoA <=> CoA + 3-Oxohexanoyl-CoA (R01177, EC 2.3.1.16, 2.3.1.9). Catalysed by acetyl-CoA C-acetyltransferase: NDAI0E03200 (NDAI_0E03200); acetyl-CoA acyltransferase 1: NDAI0C02520.
25. Butanoyl-CoA => Crotonoyl-CoA. Butanoyl-CoA + FAD <=> FADH2 + Crotonoyl-CoA (R01175, EC 1.3.3.6). Catalysed by acyl-CoA oxidase: NDAI0I02880.
26. Crotonoyl-CoA <=> (S)-3-Hydroxybutanoyl-CoA. Reaction R03026. No gene is listed for this step.
27. (S)-3-Hydroxybutanoyl-CoA <=> Acetoacetyl-CoA. Reaction R01975. No gene is listed for this step.
28. Acetoacetyl-CoA <=> Acetyl-CoA. 2 Acetyl-CoA <=> CoA + Acetoacetyl-CoA (R00238, EC 2.3.1.16, 2.3.1.9). Catalysed by acetyl-CoA C-acetyltransferase: NDAI0E03200; acetyl-CoA acyltransferase 1: NDAI0C02520.

Further reactions
- Hexadecanoic acid <=> Palmitoyl-CoA. ATP + Hexadecanoic acid + CoA <=> AMP + Palmitoyl-CoA + Diphosphate (R01280, EC 6.2.1.3). Catalysed by long-chain-fatty-acid---CoA ligase: NDAI0E00480 (NDAI_0E00480), NDAI0E03600 (NDAI_0E03600), NDAI0K00740 (NDAI_0K00740).
- cis,cis-3,6-Dodecadienoyl-CoA <=> trans,cis-Lauro-2,6-dienoyl-CoA (R04756, EC 5.3.3.8). Catalysed by Delta3-Delta2-enoyl-CoA isomerase: NDAI0I01910 (NDAI_0I01910).
- Primary alcohol <=> Aldehyde. Primary alcohol + NAD+ <=> Aldehyde + NADH + H+ (R00623, EC 1.1.1.1). Catalysed by S-(hydroxymethyl)glutathione dehydrogenase / alcohol dehydrogenase: NDAI0A01890 (NDAI_0A01890); alcohol dehydrogenase, propanol-preferring: NDAI0A06930 (NDAI_0A06930), NDAI0H02160 (NDAI_0H02160).
- Aldehyde <=> Fatty acid. Aldehyde + NAD+ + H2O <=> Fatty acid + NADH + H+ (R00631, EC 1.2.1.3). Catalysed by aldehyde dehydrogenase (NAD+): NDAI0A03250 (NDAI_0A03250), NDAI0A08890 (NDAI_0A08890), NDAI0E02900 (NDAI_0E02900), NDAI0E04930 (NDAI_0E04930), NDAI0H02390 (NDAI_0H02390), NDAI0H03250 (NDAI_0H03250).

Compounds on the reference map, across all species
CoA; Acetyl-CoA; Aldehyde; Butanoyl-CoA; Palmitoyl-CoA; Fatty acid; Primary alcohol; Acyl-carrier protein; Hexadecanoic acid; Acetoacetyl-CoA; Reduced rubredoxin; Oxidized rubredoxin; Glutarate; Hexadecanal; Glutaryl-CoA; Long-chain fatty acid; 1-Hexadecanol; Crotonoyl-CoA; (S)-3-Hydroxybutanoyl-CoA; Alkane; Lauroyl-CoA; Octanoyl-CoA; Tetradecanoyl-CoA; L-Palmitoylcarnitine; 2-trans-Dodecenoyl-CoA; omega-Hydroxy fatty acid; (R)-3-Hydroxybutanoyl-CoA; alpha-Hydroxy fatty acid; (S)-3-Hydroxyhexadecanoyl-CoA; 3-Oxopalmitoyl-CoA; (S)-3-Hydroxytetradecanoyl-CoA; 3-Oxotetradecanoyl-CoA; (S)-3-Hydroxydodecanoyl-CoA; 3-Oxododecanoyl-CoA; (S)-Hydroxydecanoyl-CoA; 3-Oxodecanoyl-CoA; (S)-3-Hydroxyoctanoyl-CoA; 3-Oxooctanoyl-CoA; (S)-Hydroxyhexanoyl-CoA; 3-Oxohexanoyl-CoA; Hexanoyl-CoA; trans-Hex-2-enoyl-CoA; trans-Hexadec-2-enoyl-CoA; trans-Tetradec-2-enoyl-CoA; Decanoyl-CoA; trans-Dec-2-enoyl-CoA; trans-Oct-2-enoyl-CoA; trans,cis-Lauro-2,6-dienoyl-CoA; cis,cis-3,6-Dodecadienoyl-CoA; Long-chain acyl-[acyl-carrier protein]

Name of this pathway: Fatty acid degradation - Naumovozyma dairenensis
KEGG pathway ndi00071
Class: Metabolism > Lipid metabolism

Modules complete in this genome
- beta-Oxidation, acyl-CoA synthesis (M00086)

Related pathways
- Citrate cycle (TCA cycle); Fatty acid biosynthesis; Fatty acid elongation; Glycerolipid metabolism; Glyoxylate and dicarboxylate metabolism; Butanoate metabolism
